One subsystem of EMBL GEMs Loktanella atrilutea DSM 29326, a genome-scale metabolic model of Loktanella atrilutea DSM 29326: 10 reactions and 6 genes.
The model file names no subsystems; reactions are grouped by the subsystem or pathway that their identifiers have in BiGG, VMH, KEGG or MetaCyc, so a group may be only a fragment of its pathway.

reaction | equation | compartment | EC | gene rule | PMID
Acetate kinase | Acetate + ATP <-> Acetyl phosphate + ADP | cytosol | 2.7.2.15 | WP_072856174.1 | -
Phosphotransacetylase | Acetyl-CoA + Phosphate <-> Acetyl phosphate + Coenzyme A | cytosol | 2.3.1.8 | - | -
Acetyl-CoA synthetase | Acetate + ATP + Coenzyme A -> Acetyl-CoA + AMP + Diphosphate | cytosol | 6.2.1.1 | WP_072856583.1 | -
Aldose reductase (acetol) | Acetol + H+ + Nicotinamide adenine dinucleotide phosphate - reduced -> (S)-Propane-1,2-diol + Nicotinamide adenine dinucleotide phosphate | cytosol | - | - | -
Lactate racemase | L-Lactate <-> D-Lactate | cytosol | 5.1.2.1 | - | -
D-Lactaldehyde NAD+ oxidoreductase (glutathione-formylating) | Reduced glutathione + D-Lactaldehyde + Nicotinamide adenine dinucleotide <-> H+ + (R)-S-Lactoylglutathione + Nicotinamide adenine dinucleotide - reduced | cytosol | - | WP_072856261.1 | -
Oxaloacetate decarboxylase | H+ + Oxaloacetate -> CO2 + Pyruvate | cytosol | 4.1.1.3 | WP_072855945.1 | -
Pyruvate decarboxylase | H+ + Pyruvate -> Acetaldehyde + CO2 | cytosol | 4.1.1.1 | WP_072857782.1 | -
Alcohol dehydrogenase  reverse rxn  acetaldehyde   ethanol | Acetaldehyde + H+ + Nicotinamide adenine dinucleotide - reduced -> Ethanol + Nicotinamide adenine dinucleotide | cytosol | 1.1.1.71 | WP_072856680.1 | -
Alcohol dehydrogenase (ethanol) | Ethanol + Nicotinamide adenine dinucleotide <-> Acetaldehyde + H+ + Nicotinamide adenine dinucleotide - reduced | cytosol | 1.1.1.71 | WP_072856680.1 or WP_072857782.1 | -

Genes: WP_072856174.1, WP_072856583.1, WP_072856680.1, WP_072857782.1, WP_072856261.1, WP_072855945.1

Subsystem: Pyruvate metabolism